One subsystem of KBase model GCF_000022885.2, a genome-scale metabolic model of Edwardsiella ictaluri 93-146: 111 reactions and 19 genes.
The model file names no subsystems; reactions are grouped by the subsystem or pathway that their identifiers have in BiGG, VMH, KEGG or MetaCyc, so a group may be only a fragment of its pathway.

- H2O + 1-Acyl-sn-glycero-3-phosphoethanolamine hexadec-9-enoyl <=> H+ + Glycerophosphoethanolamine + hexadecenoate in the cytosol. Lysophospholipase L1 (2-acylglycerophosphoethanolamine, n-C16:1) (periplasm) (EC 3.1.1.5), encoded by NT01EI_RS16340.
- H2O + 2-Acyl-sn-glycero-3-phosphoethanolamine dodecanoyl <=> H+ + Glycerophosphoethanolamine + ddca in the cytosol. Lysophospholipase L2 (2-acylglycerophosphoethanolamine, n-C12:0) (EC 3.1.1.5), encoded by NT01EI_RS16340.
- H2O + L-2-Lysophosphatidylethanolamine <=> H+ + Glycerophosphoethanolamine + octadecenoate in the cytosol. Lysophospholipase L1 (2-acylglycerophosphoethanolamine, n-C18:1) (periplasm) (EC 3.1.1.5), encoded by NT01EI_RS16340.
- H2O + 2-Acyl-sn-glycero-3-phosphoethanolamine (n-C16:0) <=> H+ + Palmitate + Glycerophosphoethanolamine in the cytosol. Lysophospholipase L2 (2-acylglycerophosphoethanolamine, n-C16:0) (EC 3.1.1.5), encoded by NT01EI_RS16340.
- H2O + 1-hexadecanoyl-sn-glycerol 3-phosphate <=> 2 H+ + Glycerol-3-phosphate + Palmitate in the cytosol. Lysophospholipase L1 (2-acylglycerophosphotidate, n-C16:0) (periplasm) (EC 3.1.1.5), encoded by NT01EI_RS16340.
- H2O + 2-dodecanoyl-sn-glycerol 3-phosphate <=> 2 H+ + Glycerol-3-phosphate + ddca in the cytosol. Lysophospholipase L2 (2-acylglycerophosphotidate, n-C12:0) (EC 3.1.1.5), encoded by NT01EI_RS16340.
- H2O + 1-dodecanoyl-sn-glycerol 3-phosphate <=> H+ + Glycerol-3-phosphate + ddca in the cytosol. Lysophospholipase L1 (2-acylglycerophosphotidate, n-C12:0) (periplasm) (EC 3.1.1.5), encoded by NT01EI_RS16340.
- H2O + 2-octadec-11-enoyl-sn-glycerol 3-phosphate <=> 2 H+ + Glycerol-3-phosphate + octadecenoate in the cytosol. Lysophospholipase L2 (2-acylglycerophosphotidate, n-C18:1) (EC 3.1.1.5), encoded by NT01EI_RS16340.
- H2O + 1-octadec-11-enoyl-sn-glycerol 3-phosphate <=> 2 H+ + Glycerol-3-phosphate + octadecenoate in the cytosol. Lysophospholipase L1 (2-acylglycerophosphotidate, n-C18:1) (periplasm) (EC 3.1.1.5), encoded by NT01EI_RS16340.
- NADP + Glycerol-3-phosphate <=> NADPH + H+ + Glycerone-phosphate in the cytosol. sn-Glycerol-3-phosphate:NADP+ 2-oxidoreductase (EC 1.1.1.94), encoded by NT01EI_RS16750. KEGG R00844.
- NAD + Glycerol-3-phosphate <=> NADH + H+ + Glycerone-phosphate in the cytosol. sn-Glycerol-3-phosphate:NAD+ 2-oxidoreductase (EC 1.1.1.8, 1.1.1.94), encoded by NT01EI_RS16750. KEGG R00842.
- FAD + H+ + Glycerol-3-phosphate <=> Glycerone-phosphate + FADH2 in the cytosol. sn-Glycerol-3-phosphate:(acceptor) 2-oxidoreductase (EC 1.1.5.3, 1.1.99.5), encoded by NT01EI_RS15170 or NT01EI_RS16165 or NT01EI_RS15175. KEGG R00848.
- H+ + Glycerol-3-phosphate + Octadecanoyl-ACP => ACP + 1-octadecanoyl-sn-glycerol 3-phosphate in the cytosol. glycerol-3-phosphate acyltransferase (C18:0) (EC 2.3.1.15), encoded by NT01EI_RS00995 or (NT01EI_RS02360 and NT01EI_RS10340).
- H2O + 1-octadecanoyl-sn-glycerol 3-phosphate <=> H+ + Glycerol-3-phosphate + ocdca in the cytosol. Lysophospholipase L1 (2-acylglycerophosphotidate, n-C18:0) (periplasm) (EC 3.1.1.5), encoded by NT01EI_RS16340.
- Glycerol-3-phosphate + CDP-1,2-dihexadecanoylglycerol <=> CMP + Phosphatidylglycerophosphate dihexadecanoyl in the cytosol. Phosphatidylglycerol synthase (n-C16:0) (EC 2.7.8.5), encoded by NT01EI_RS09920.
- H2O + Phosphatidylglycerophosphate dihexadecanoyl => Phosphate + H+ + Phosphatidylglycerol dihexadecanoyl in the cytosol. phosphatidylglycerol phosphate phosphatase (n-C16:0) (EC 3.1.3.27), encoded by NT01EI_RS04735 or NT01EI_RS10245.
- Glycerol-3-phosphate + CDP-1,2-dioctadec-11-enoylglycerol <=> CMP + Phosphatidylglycerophosphate dioctadec-11-enoyl in the cytosol. Phosphatidylglycerol synthase (n-C18:1) (EC 2.7.8.5), encoded by NT01EI_RS09920.
- H2O + Phosphatidylglycerophosphate dioctadec-11-enoyl => Phosphate + H+ + Phosphatidylglycerol dioctadec-11-enoyl in the cytosol. phosphatidylglycerol phosphate phosphatase (n-C18:1) (EC 3.1.3.27), encoded by NT01EI_RS04735 or NT01EI_RS10245.
- H2O + 2-octadecanoyl-sn-glycerol 3-phosphate <=> 2 H+ + Glycerol-3-phosphate + ocdca in the cytosol. Lysophospholipase L2 (2-acylglycerophosphotidate, n-C18:0) (EC 3.1.1.5), encoded by NT01EI_RS16340.
- H2O + 2-hexadec-9-enoyl-sn-glycerol 3-phosphate <=> 2 H+ + Glycerol-3-phosphate + hexadecenoate in the cytosol. Lysophospholipase L2 (2-acylglycerophosphotidate, n-C16:1) (EC 3.1.1.5), encoded by NT01EI_RS16340.
- Glycerol-3-phosphate + Dodecanoyl-ACP => ACP + 1-dodecanoyl-sn-glycerol 3-phosphate in the cytosol. glycerol-3-phosphate acyltransferase (C12:0) (EC 2.3.1.15), encoded by NT01EI_RS00995 or (NT01EI_RS02360 and NT01EI_RS10340).
- H+ + Dodecanoyl-ACP + 1-dodecanoyl-sn-glycerol 3-phosphate => ACP + 1,2-didodecanoyl-sn-glycerol 3-phosphate in the cytosol. 1-tetradecanoyl-sn-glycerol 3-phosphate O-acyltransferase (n-C12:0) (EC 2.3.1.51), encoded by NT01EI_RS00915.
- CTP + 1,2-didodecanoyl-sn-glycerol 3-phosphate <=> PPi + H+ + CDP-1,2-didodecanoylglycerol in the cytosol. CDP-diacylglycerol synthetase (n-C12:0) (EC 2.7.7.41), encoded by NT01EI_RS03770.
- L-Serine + CDP-1,2-didodecanoylglycerol => CMP + 2 H+ + phosphatidylserine didodecanoyl in the cytosol. Phosphatidylserine syntase (n-C12:0) (EC 2.7.8.8), encoded by NT01EI_RS02895.
- 2 H+ + phosphatidylserine didodecanoyl <=> CO2 + phosphatidylethanolamine didodecanoyl in the cytosol. Phosphatidylserine decarboxylase (n-C12:0) (EC 4.1.1.65), encoded by NT01EI_RS01775.
- H2O + CDP-1,2-didodecanoylglycerol => CMP + H+ + 1,2-didodecanoyl-sn-glycerol 3-phosphate in the cytosol. CDP-Diacylglycerol pyrophostatase (n-C12:0) (EC 3.6.1.26), encoded by NT01EI_RS16455.
- ATP + 1,2-Diacyl-sn-glycerol didodecanoyl <=> ADP + 1,2-didodecanoyl-sn-glycerol 3-phosphate in the cytosol. diacylglycerol kinase (n-C12:0) (EC 2.7.1.107), encoded by NT01EI_RS01000.
- Glycerol-3-phosphate + CDP-1,2-didodecanoylglycerol <=> CMP + Phosphatidylglycerophosphate didodecanoyl in the cytosol. Phosphatidylglycerol synthase (n-C12:0) (EC 2.7.8.5), encoded by NT01EI_RS09920.
- H2O + Phosphatidylglycerophosphate didodecanoyl => Phosphate + H+ + Phosphatidylglycerol didodecanoyl in the cytosol. phosphatidylglycerol phosphate phosphatase (n-C14:0) (EC 3.1.3.27), encoded by NT01EI_RS04735 or NT01EI_RS10245.
- Glycerol-3-phosphate + CDP-1,2-dioctadecanoylglycerol <=> CMP + Phosphatidylglycerophosphate dioctadecanoyl in the cytosol. Phosphatidylglycerol synthase (n-C18:0) (EC 2.7.8.5), encoded by NT01EI_RS09920.
- H2O + Phosphatidylglycerophosphate dioctadecanoyl => Phosphate + H+ + Phosphatidylglycerol dioctadecanoyl in the cytosol. phosphatidylglycerol phosphate phosphatase (n-C18:0) (EC 3.1.3.27), encoded by NT01EI_RS04735 or NT01EI_RS10245.
- H2O + 2-hexadecanoyl-sn-glycerol 3-phosphate <=> 2 H+ + Glycerol-3-phosphate + Palmitate in the cytosol. Lysophospholipase L2 (2-acylglycerophosphotidate, n-C16:0) (EC 3.1.1.5), encoded by NT01EI_RS16340.
- Glycerol-3-phosphate + Myristoyl-ACP => ACP + 1-tetradecanoyl-sn-glycerol 3-phosphate in the cytosol. glycerol-3-phosphate acyltransferase (C14:0) (EC 2.3.1.15), encoded by NT01EI_RS00995 or (NT01EI_RS02360 and NT01EI_RS10340).
- H+ + Myristoyl-ACP + 1-tetradecanoyl-sn-glycerol 3-phosphate => ACP + 1,2-ditetradecanoyl-sn-glycerol 3-phosphate in the cytosol. 1-tetradecanoyl-sn-glycerol 3-phosphate O-acyltransferase (n-C14:0) (EC 2.3.1.51), encoded by NT01EI_RS00915.
- CTP + 1,2-ditetradecanoyl-sn-glycerol 3-phosphate <=> PPi + H+ + CDP-1,2-ditetradecanoylglycerol in the cytosol. CDP-diacylglycerol synthetase (n-C14:0) (EC 2.7.7.41), encoded by NT01EI_RS03770.
- L-Serine + CDP-1,2-ditetradecanoylglycerol => CMP + 2 H+ + phosphatidylserine ditetradecanoyl in the cytosol. Phosphatidylserine syntase (n-C14:0) (EC 2.7.8.8), encoded by NT01EI_RS02895.
- 2 H+ + phosphatidylserine ditetradecanoyl <=> CO2 + phosphatidylethanolamine ditetradecanoyl in the cytosol. Phosphatidylserine decarboxylase (n-C14:0) (EC 4.1.1.65), encoded by NT01EI_RS01775.
- H2O + CDP-1,2-ditetradecanoylglycerol => CMP + H+ + 1,2-ditetradecanoyl-sn-glycerol 3-phosphate in the cytosol. CDP-Diacylglycerol pyrophostatase (n-C14:0) (EC 3.6.1.26), encoded by NT01EI_RS16455.
- ATP + 1,2-Diacyl-sn-glycerol ditetradecanoyl <=> ADP + 1,2-ditetradecanoyl-sn-glycerol 3-phosphate in the cytosol. diacylglycerol kinase (n-C14:0) (EC 2.7.1.107), encoded by NT01EI_RS01000.
- Glycerol-3-phosphate + CDP-1,2-ditetradecanoylglycerol <=> CMP + Phosphatidylglycerophosphate ditetradecanoyl in the cytosol. Phosphatidylglycerol synthase (n-C14:0) (EC 2.7.8.5), encoded by NT01EI_RS09920.
- H2O + Phosphatidylglycerophosphate ditetradecanoyl => Phosphate + H+ + Phosphatidylglycerol ditetradecanoyl in the cytosol. phosphatidylglycerol phosphate phosphatase (n-C14:0) (EC 3.1.3.27), encoded by NT01EI_RS04735 or NT01EI_RS10245.
- H2O + 1-tetradecanoyl-sn-glycerol 3-phosphate <=> H+ + Glycerol-3-phosphate + Myristic acid in the cytosol. Lysophospholipase L1 (2-acylglycerophosphotidate, n-C14:0) (periplasm) (EC 3.1.1.5), encoded by NT01EI_RS16340.
- 2 H+ + Glycerol-3-phosphate + Octadecenoyl-ACP => ACP + 1-octadec-11-enoyl-sn-glycerol 3-phosphate in the cytosol. glycerol-3-phosphate acyltransferase (C18:1) (EC 2.3.1.15), encoded by NT01EI_RS00995 or (NT01EI_RS02360 and NT01EI_RS10340).
- H+ + Octadecenoyl-ACP + 1-octadec-11-enoyl-sn-glycerol 3-phosphate => ACP + 1,2-dioctadec-11-enoyl-sn-glycerol 3-phosphate in the cytosol. 1-octadec-7-enoyl-sn-glycerol 3-phosphate O-acyltransferase (n-C18:1) (EC 2.3.1.51), encoded by NT01EI_RS00915.
- ATP + 1,2-Diacyl-sn-glycerol dioctadec-11-enoyl <=> ADP + 1,2-dioctadec-11-enoyl-sn-glycerol 3-phosphate in the cytosol. diacylglycerol kinase (n-C18:1) (EC 2.7.1.107), encoded by NT01EI_RS01000.
- CTP + 1,2-dioctadec-11-enoyl-sn-glycerol 3-phosphate <=> PPi + H+ + CDP-1,2-dioctadec-11-enoylglycerol in the cytosol. CDP-diacylglycerol synthetase (n-C18:1) (EC 2.7.7.41), encoded by NT01EI_RS03770.
- H2O + CDP-1,2-dioctadec-11-enoylglycerol => CMP + H+ + 1,2-dioctadec-11-enoyl-sn-glycerol 3-phosphate in the cytosol. CDP-Diacylglycerol pyrophostatase (n-C18:1) (EC 3.6.1.26), encoded by NT01EI_RS16455.
- L-Serine + CDP-1,2-dioctadec-11-enoylglycerol => CMP + 2 H+ + phosphatidylserine dioctadec-11-enoyl in the cytosol. Phosphatidylserine syntase (n-C18:1) (EC 2.7.8.8), encoded by NT01EI_RS02895.
- 2 H+ + phosphatidylserine dioctadec-11-enoyl <=> CO2 + phosphatidylethanolamine dioctadec-11-enoyl in the cytosol. Phosphatidylserine decarboxylase (n-C18:1) (EC 4.1.1.65), encoded by NT01EI_RS01775.
- Glycerol-3-phosphate + CDP-1,2-ditetradec-7-enoylglycerol <=> CMP + Phosphatidylglycerophosphate ditetradec-7-enoyl in the cytosol. Phosphatidylglycerol synthase (n-C14:1) (EC 2.7.8.5), encoded by NT01EI_RS09920.
- H2O + Phosphatidylglycerophosphate ditetradec-7-enoyl => Phosphate + H+ + Phosphatidylglycerol ditetradec-7-enoyl in the cytosol. phosphatidylglycerol phosphate phosphatase (n-C14:1) (EC 3.1.3.27), encoded by NT01EI_RS04735 or NT01EI_RS10245.
- H2O + 2-tetradecanoyl-sn-glycerol 3-phosphate <=> 2 H+ + Glycerol-3-phosphate + Myristic acid in the cytosol. Lysophospholipase L2 (2-acylglycerophosphotidate, n-C14:0) (EC 3.1.1.5), encoded by NT01EI_RS16340.
- 2 H+ + Glycerol-3-phosphate + Tetradecenoyl-ACP => ACP + 1-tetradec-7-enoyl-sn-glycerol 3-phosphate in the cytosol. glycerol-3-phosphate acyltransferase (C14:1) (EC 2.3.1.15), encoded by NT01EI_RS00995 or (NT01EI_RS02360 and NT01EI_RS10340).
- H2O + 1-tetradec-7-enoyl-sn-glycerol 3-phosphate => 2 H+ + Glycerol-3-phosphate + tetradecenoate in the cytosol. Lysophospholipase L1 (2-acylglycerophosphotidate, n-C14:1) (periplasm) (EC 3.1.1.5), encoded by NT01EI_RS16340.
- 2 H+ + Glycerol-3-phosphate + Hexadecenoyl-ACP => ACP + 1-hexadec-9-enoyl-sn-glycerol 3-phosphate in the cytosol. glycerol-3-phosphate acyltransferase (C16:1) (EC 2.3.1.15), encoded by NT01EI_RS00995 or (NT01EI_RS02360 and NT01EI_RS10340).
- H+ + Hexadecenoyl-ACP + 1-hexadec-9-enoyl-sn-glycerol 3-phosphate => ACP + 1,2-dihexadec-9-enoyl-sn-glycerol 3-phosphate in the cytosol. 1-hexadec-7-enoyl-sn-glycerol 3-phosphate O-acyltransferase (n-C16:1) (EC 2.3.1.51), encoded by NT01EI_RS00915.
- CTP + 1,2-dihexadec-9-enoyl-sn-glycerol 3-phosphate <=> PPi + H+ + CDP-1,2-dihexadec-9-enoylglycerol in the cytosol. CDP-diacylglycerol synthetase (n-C16:1) (EC 2.7.7.41), encoded by NT01EI_RS03770.
- L-Serine + CDP-1,2-dihexadec-9-enoylglycerol => CMP + 2 H+ + phosphatidylserine dihexadec-9-enoyl in the cytosol. Phosphatidylserine syntase (n-C16:1) (EC 2.7.8.8), encoded by NT01EI_RS02895.
- 2 H+ + phosphatidylserine dihexadec-9-enoyl <=> CO2 + phosphatidylethanolamine dihexadec-9enoyl in the cytosol. Phosphatidylserine decarboxylase (n-C16:1) (EC 4.1.1.65), encoded by NT01EI_RS01775.
- H2O + CDP-1,2-dihexadec-9-enoylglycerol => CMP + H+ + 1,2-dihexadec-9-enoyl-sn-glycerol 3-phosphate in the cytosol. CDP-Diacylglycerol pyrophostatase (n-C16:1) (EC 3.6.1.26), encoded by NT01EI_RS16455.
- ATP + 1,2-Diacyl-sn-glycerol dihexadec-9-enoyl <=> ADP + 1,2-dihexadec-9-enoyl-sn-glycerol 3-phosphate in the cytosol. diacylglycerol kinase (n-C16:1) (EC 2.7.1.107), encoded by NT01EI_RS01000.
- Glycerol-3-phosphate + CDP-1,2-dihexadec-9-enoylglycerol <=> CMP + Phosphatidylglycerophosphate dihexadec-9-enoyl in the cytosol. Phosphatidylglycerol synthase (n-C16:1) (EC 2.7.8.5), encoded by NT01EI_RS09920.
- H2O + Phosphatidylglycerophosphate dihexadec-9-enoyl => Phosphate + H+ + Phosphatidylglycerol dihexadec-9-enoyl in the cytosol. phosphatidylglycerol phosphate phosphatase (n-C16:1) (EC 3.1.3.27), encoded by NT01EI_RS04735 or NT01EI_RS10245.
- H2O + 1-hexadec-9-enoyl-sn-glycerol 3-phosphate <=> 2 H+ + Glycerol-3-phosphate + hexadecenoate in the cytosol. Lysophospholipase L1 (2-acylglycerophosphotidate, n-C16:1) (periplasm) (EC 3.1.1.5), encoded by NT01EI_RS16340.
- 2 H+ + Glycerol-3-phosphate + Palmitoyl-ACP => ACP + 1-hexadecanoyl-sn-glycerol 3-phosphate in the cytosol. glycerol-3-phosphate acyltransferase (C16:0) (EC 2.3.1.15), encoded by NT01EI_RS00995 or (NT01EI_RS02360 and NT01EI_RS10340).
- H+ + Palmitoyl-ACP + 1-hexadecanoyl-sn-glycerol 3-phosphate => ACP + 1,2-dihexadecanoyl-sn-glycerol 3-phosphate in the cytosol. 1-hexadecanoyl-sn-glycerol 3-phosphate O-acyltransferase (n-C16:0) (EC 2.3.1.51), encoded by NT01EI_RS00915.
- ATP + 1,2-Diacyl-sn-glycerol dihexadecanoyl <=> ADP + 1,2-dihexadecanoyl-sn-glycerol 3-phosphate in the cytosol. diacylglycerol kinase (n-C16:0) (EC 2.7.1.107), encoded by NT01EI_RS01000.
- CTP + 1,2-dihexadecanoyl-sn-glycerol 3-phosphate <=> PPi + H+ + CDP-1,2-dihexadecanoylglycerol in the cytosol. CDP-diacylglycerol synthetase (n-C16:0) (EC 2.7.7.41), encoded by NT01EI_RS03770.
- H2O + CDP-1,2-dihexadecanoylglycerol => CMP + H+ + 1,2-dihexadecanoyl-sn-glycerol 3-phosphate in the cytosol. CDP-Diacylglycerol pyrophostatase (n-C16:0) (EC 3.6.1.26), encoded by NT01EI_RS16455.
- L-Serine + CDP-1,2-dihexadecanoylglycerol => CMP + 2 H+ + phosphatidylserine dihexadecanoyl in the cytosol. Phosphatidylserine syntase (n-C16:0) (EC 2.7.8.8), encoded by NT01EI_RS02895.
- 2 H+ + phosphatidylserine dihexadecanoyl <=> CO2 + phosphatidylethanolamine dihexadecanoyl in the cytosol. Phosphatidylserine decarboxylase (n-C16:0) (EC 4.1.1.65), encoded by NT01EI_RS01775.
- H2O + 1-Acyl-sn-glycero-3-phosphoglycerol hexadec-9-enoyl <=> H+ + Glycerophosphoglycerol + hexadecenoate in the cytosol. Lysophospholipase L1 (2-acylglycerophosphoglycerol, n-C16:1) (periplasm) (EC 3.1.1.5), encoded by NT01EI_RS16340.
- H2O + Glycerophosphoglycerol => H+ + Glycerol-3-phosphate + Glycerol in the cytosol. Glycerophosphodiester phosphodiesterase (Glycerophosphoglycerol) (EC 3.1.4.46), encoded by NT01EI_RS16190 or NT01EI_RS15185.
- H2O + 2-Acyl-sn-glycero-3-phosphoglycerol dodecanoyl <=> H+ + ddca + Glycerophosphoglycerol in the cytosol. Lysophospholipase L2 (2-acylglycerophosphoglycerol, n-C12:0) (EC 3.1.1.5), encoded by NT01EI_RS16340.
- H2O + 1-Acyl-sn-glycero-3-phosphoethanolamine dodecanoyl <=> H+ + Glycerophosphoethanolamine + ddca in the cytosol. Lysophospholipase L1 (2-acylglycerophosphoethanolamine, n-C12:0) (periplasm) (EC 3.1.1.5), encoded by NT01EI_RS16340.
- H2O + 2-Acyl-sn-glycero-3-phosphoethanolamine octadec-11-enoyl <=> H+ + Glycerophosphoethanolamine + octadecenoate in the cytosol. Lysophospholipase L2 (2-acylglycerophosphoethanolamine, n-C18:1) (EC 3.1.1.5), encoded by NT01EI_RS16340.
- H2O + 2-Acyl-sn-glycero-3-phosphoethanolamine tetradecanoyl <=> H+ + Glycerophosphoethanolamine + Myristic acid in the cytosol. Lysophospholipase L2 (2-acylglycerophosphoethanolamine, n-C14:0) (EC 3.1.1.5), encoded by NT01EI_RS16340.
- H2O + 2-Acyl-sn-glycero-3-phosphoethanolamine (n-C18:0) <=> H+ + Glycerophosphoethanolamine + ocdca in the cytosol. Lysophospholipase L2 (2-acylglycerophosphoethanolamine, n-C18:0) (EC 3.1.1.5), encoded by NT01EI_RS16340.
- H2O + 1-Acyl-sn-glycero-3-phosphoethanolamine tetradecanoyl <=> H+ + Glycerophosphoethanolamine + Myristic acid in the cytosol. Lysophospholipase L1 (2-acylglycerophosphoethanolamine, n-C14:0) (periplasm) (EC 3.1.1.5), encoded by NT01EI_RS16340.
- H2O + Glycerophosphoethanolamine => H+ + Glycerol-3-phosphate + Aminoethanol in the cytosol. sn-Glycero-3-phosphoethanolamine glycerophosphohydrolase (EC 3.1.4.2, 3.1.4.46), encoded by NT01EI_RS16190 or NT01EI_RS15185. KEGG R01470.
- H2O + 1-Acyl-sn-glycero-3-phosphoethanolamine hexadecanoyl <=> H+ + Palmitate + Glycerophosphoethanolamine in the cytosol. Lysophospholipase L1 (2-acylglycerophosphoethanolamine, n-C16:0) (periplasm) (EC 3.1.1.5), encoded by NT01EI_RS16340.
- H2O + 1-Acyl-sn-glycero-3-phosphoglycerol hexadecanoyl <=> H+ + Palmitate + Glycerophosphoglycerol in the cytosol. Lysophospholipase L1 (2-acylglycerophosphoglycerol, n-C16:0) (periplasm) (EC 3.1.1.5), encoded by NT01EI_RS16340.
- H2O + 2-Acyl-sn-glycero-3-phosphoglycerol hexadecanoyl <=> H+ + Palmitate + Glycerophosphoglycerol in the cytosol. Lysophospholipase L2 (2-acylglycerophosphoglycerol, n-C16:0) (EC 3.1.1.5), encoded by NT01EI_RS16340.
- H2O + 1-Acyl-sn-glycero-3-phosphoglycerol octadecanoyl <=> H+ + ocdca + Glycerophosphoglycerol in the cytosol. Lysophospholipase L1 (2-acylglycerophosphoglycerol, n-C18:0) (periplasm) (EC 3.1.1.5), encoded by NT01EI_RS16340.
- H2O + 2-Acyl-sn-glycero-3-phosphoglycerol octadecanoyl <=> H+ + ocdca + Glycerophosphoglycerol in the cytosol. Lysophospholipase L2 (2-acylglycerophosphoglycerol, n-C18:0) (EC 3.1.1.5), encoded by NT01EI_RS16340.
- H2O + 1-Acyl-sn-glycero-3-phosphoglycerol tetradec-7-enoyl <=> H+ + Glycerophosphoglycerol + tetradecenoate in the cytosol. Lysophospholipase L1 (2-acylglycerophosphoglycerol, n-C14:1) (periplasm) (EC 3.1.1.5), encoded by NT01EI_RS16340.
- H2O + 2-Acyl-sn-glycero-3-phosphoglycerol tetradecanoyl <=> H+ + Glycerophosphoglycerol + Myristic acid in the cytosol. Lysophospholipase L2 (2-acylglycerophosphoglycerol, n-C14:0) (EC 3.1.1.5), encoded by NT01EI_RS16340.
- H2O + 2-Acyl-sn-glycero-3-phosphoglycerol octadec-11-enoyl <=> H+ + Glycerophosphoglycerol + octadecenoate in the cytosol. Lysophospholipase L2 (2-acylglycerophosphoglycerol, n-C18:1) (EC 3.1.1.5), encoded by NT01EI_RS16340.
- H2O + 1-Acyl-sn-glycero-3-phosphoglycerol dodecanoyl <=> H+ + ddca + Glycerophosphoglycerol in the cytosol. Lysophospholipase L1 (2-acylglycerophosphoglycerol, n-C12:0) (periplasm) (EC 3.1.1.5), encoded by NT01EI_RS16340.
- H2O + 1-Acyl-sn-glycero-3-phosphoglycerol tetradecanoyl <=> H+ + Glycerophosphoglycerol + Myristic acid in the cytosol. Lysophospholipase L1 (2-acylglycerophosphoglycerol, n-C14:0) (periplasm) (EC 3.1.1.5), encoded by NT01EI_RS16340.
- H2O + 1-Acyl-sn-glycero-3-phosphoglycerol octadec-11-enoyl <=> H+ + Glycerophosphoglycerol + octadecenoate in the cytosol. Lysophospholipase L1 (2-acylglycerophosphoglycerol, n-C18:1) (periplasm) (EC 3.1.1.5), encoded by NT01EI_RS16340.
- H2O + 2-Acyl-sn-glycero-3-phosphoglycerol hexadec-9-enoyl <=> H+ + Glycerophosphoglycerol + hexadecenoate in the cytosol. Lysophospholipase L2 (2-acylglycerophosphoglycerol, n-C16:1) (EC 3.1.1.5), encoded by NT01EI_RS16340.
- H2O + 2-Acyl-sn-glycero-3-phosphoethanolamine hexadec-9-enoyl <=> H+ + Glycerophosphoethanolamine + hexadecenoate in the cytosol. Lysophospholipase L2 (2-acylglycerophosphoethanolamine, n-C16:1) (EC 3.1.1.5), encoded by NT01EI_RS16340.
- H2O + 1-Acyl-sn-glycero-3-phosphoethanolamine tetradec-7-enoyl <=> H+ + Glycerophosphoethanolamine + tetradecenoate in the cytosol. Lysophospholipase L1 (2-acylglycerophosphoethanolamine, n-C14:1) (periplasm) (EC 3.1.1.5), encoded by NT01EI_RS16340.
- H+ + Tetradecenoyl-ACP + 1-tetradec-7-enoyl-sn-glycerol 3-phosphate => ACP + 1,2-ditetradec-7-enoyl-sn-glycerol 3-phosphate in the cytosol. 1-tetradec-7-enoyl-sn-glycerol 3-phosphate O-acyltransferase (n-C14:1) (EC 2.3.1.51), encoded by NT01EI_RS00915.
- ATP + 1,2-Diacyl-sn-glycerol ditetradec-7-enoyl <=> ADP + 1,2-ditetradec-7-enoyl-sn-glycerol 3-phosphate in the cytosol. diacylglycerol kinase (n-C14:1) (EC 2.7.1.107), encoded by NT01EI_RS01000.
- CTP + 1,2-ditetradec-7-enoyl-sn-glycerol 3-phosphate <=> PPi + H+ + CDP-1,2-ditetradec-7-enoylglycerol in the cytosol. CDP-diacylglycerol synthetase (n-C14:1) (EC 2.7.7.41), encoded by NT01EI_RS03770.
- H2O + CDP-1,2-ditetradec-7-enoylglycerol => CMP + H+ + 1,2-ditetradec-7-enoyl-sn-glycerol 3-phosphate in the cytosol. CDP-Diacylglycerol pyrophostatase (n-C14:1) (EC 3.6.1.26), encoded by NT01EI_RS16455.
- L-Serine + CDP-1,2-ditetradec-7-enoylglycerol => CMP + 2 H+ + phosphatidylserine ditetradec-7-enoyl in the cytosol. Phosphatidylserine syntase (n-C14:1) (EC 2.7.8.8), encoded by NT01EI_RS02895.
- 2 H+ + phosphatidylserine ditetradec-7-enoyl <=> CO2 + phosphatidylethanolamine ditetradec-7-enoyl in the cytosol. Phosphatidylserine decarboxylase (n-C14:1) (EC 4.1.1.65), encoded by NT01EI_RS01775.
- 2 H+ + Octadecanoyl-ACP + 1-octadecanoyl-sn-glycerol 3-phosphate => ACP + 1,2-dioctadecanoyl-sn-glycerol 3-phosphate in the cytosol. 1-octadecanoyl-sn-glycerol 3-phosphate O-acyltransferase (n-C18:0) (EC 2.3.1.51), encoded by NT01EI_RS00915.
- CTP + 1,2-dioctadecanoyl-sn-glycerol 3-phosphate <=> PPi + H+ + CDP-1,2-dioctadecanoylglycerol in the cytosol. CDP-diacylglycerol synthetase (n-C18:0) (EC 2.7.7.41), encoded by NT01EI_RS03770.
- L-Serine + CDP-1,2-dioctadecanoylglycerol => CMP + 2 H+ + phosphatidylserine dioctadecanoyl in the cytosol. Phosphatidylserine syntase (n-C18:0) (EC 2.7.8.8), encoded by NT01EI_RS02895.
- 2 H+ + phosphatidylserine dioctadecanoyl <=> CO2 + phosphatidylethanolamine dioctadecanoyl in the cytosol. Phosphatidylserine decarboxylase (n-C18:0) (EC 4.1.1.65), encoded by NT01EI_RS01775.
- H2O + CDP-1,2-dioctadecanoylglycerol => CMP + H+ + 1,2-dioctadecanoyl-sn-glycerol 3-phosphate in the cytosol. CDP-Diacylglycerol pyrophostatase (n-C18:0) (EC 3.6.1.26), encoded by NT01EI_RS16455.
- ATP + 1,2-Diacyl-sn-glycerol dioctadecanoyl <=> ADP + 1,2-dioctadecanoyl-sn-glycerol 3-phosphate in the cytosol. diacylglycerol kinase (n-C18:0) (EC 2.7.1.107), encoded by NT01EI_RS01000.
- H2O + Glycerophosphocholine => H+ + Glycerol-3-phosphate + Choline in the cytosol. sn-Glycero-3-phosphocholine glycerophosphohydrolase (EC 3.1.4.2, 3.1.4.46), encoded by NT01EI_RS16190 or NT01EI_RS15185. KEGG R01030.
- H2O + 2-Acyl-sn-glycero-3-phosphoglycerol tetradec-7-enoyl => H+ + Glycerophosphoglycerol + tetradecenoate in the cytosol. Lysophospholipase L2 (2-acylglycerophosphoglycerol, n-C14:1) (EC 3.1.1.5), encoded by NT01EI_RS16340.
- H2O + 2-Acyl-sn-glycero-3-phosphoethanolamine tetradec-7-enoyl => H+ + Glycerophosphoethanolamine + tetradecenoate in the cytosol. Lysophospholipase L2 (2-acylglycerophosphoethanolamine, n-C14:1) (EC 3.1.1.5), encoded by NT01EI_RS16340.
- H2O + H+ + L-2-Lysophosphatidylethanolamine => Glycerophosphoethanolamine + ocdca in the cytosol. Lysophospholipase L1 (2-acylglycerophosphoethanolamine, n-C18:0) (periplasm) (EC 3.1.1.5), encoded by NT01EI_RS16340.
- H2O + 2-tetradec-7-enoyl-sn-glycerol 3-phosphate => 2 H+ + Glycerol-3-phosphate + tetradecenoate in the cytosol. Lysophospholipase L2 (2-acylglycerophosphotidate, n-C14:1) (EC 3.1.1.5), encoded by NT01EI_RS16340.

Subsystem: Glycerophospholipid metabolism